Biosynthesis of unsaturated fatty acids - Scheffersomyces stipitis
KEGG pathway pic01040
Organism: Scheffersomyces stipitis (Eukaryotes > Fungi > Ascomycetes > Pichiomycetes)
Genes are placed on KEGG's reference pathway by orthology. The organism may not use every step.
Class: Metabolism > Lipid metabolism

## beta-Oxidation, peroxisome, VLCFA (module M00861, partly present)
1. (6Z,9Z,12Z,15Z,18Z,21Z)-Tetracosahexaenoyl-CoA => (2E,6Z,9Z,12Z,15Z,18Z,21Z)-Tetracosaheptaenoyl-CoA. (6Z,9Z,12Z,15Z,18Z,21Z)-Tetracosahexaenoyl-CoA + Oxygen <=> (2E,6Z,9Z,12Z,15Z,18Z,21Z)-Tetracosaheptaenoyl-CoA + Hydrogen peroxide (R07934, EC 1.3.3.6). Catalysed by acyl-CoA oxidase: ACOX2 (PICST_39759), POX1 (PICST_75424).
2. (2E,6Z,9Z,12Z,15Z,18Z,21Z)-Tetracosaheptaenoyl-CoA => (3R,6Z,9Z,12Z,15Z,18Z,21Z)-3-Hydroxytetracosahexaenoyl-CoA. Reaction R07935. No gene is listed for this step.
3. (3R,6Z,9Z,12Z,15Z,18Z,21Z)-3-Hydroxytetracosahexaenoyl-CoA => (6Z,9Z,12Z,15Z,18Z,21Z)-3-Oxotetracosahexaenoyl-CoA. Reaction R07936. No gene is listed for this step.
4. (6Z,9Z,12Z,15Z,18Z,21Z)-3-Oxotetracosahexaenoyl-CoA => (4Z,7Z,10Z,13Z,16Z,19Z)-Docosahexaenoyl-CoA. (4Z,7Z,10Z,13Z,16Z,19Z)-Docosahexaenoyl-CoA + Acetyl-CoA <=> CoA + (6Z,9Z,12Z,15Z,18Z,21Z)-3-Oxotetracosahexaenoyl-CoA (R07937, EC 2.3.1.16). Catalysed by acetyl-CoA acyltransferase 1: POT13 (PICST_55180), POT11 (PICST_79854).
5. New starting compound: (6Z,9Z,12Z,15Z,18Z)-Tetracosapentaenoyl-CoA => (2E,6Z,9Z,12Z,15Z,18Z)-Tetracosahexaenoyl-CoA. (6Z,9Z,12Z,15Z,18Z)-Tetracosapentaenoyl-CoA + Oxygen <=> (2E,6Z,9Z,12Z,15Z,18Z)-Tetracosahexaenoyl-CoA + Hydrogen peroxide (R07950, EC 1.3.3.6). Catalysed by acyl-CoA oxidase: ACOX2, POX1.
6. (2E,6Z,9Z,12Z,15Z,18Z)-Tetracosahexaenoyl-CoA => (3R,6Z,9Z,12Z,15Z,18Z)-3-Hydroxytetracosapentaenoyl-CoA. Reaction R07951. No gene is listed for this step.
7. (3R,6Z,9Z,12Z,15Z,18Z)-3-Hydroxytetracosapentaenoyl-CoA => (6Z,9Z,12Z,15Z,18Z)-3-Oxotetracosapentaenoyl-CoA. Reaction R07952. No gene is listed for this step.
8. (6Z,9Z,12Z,15Z,18Z)-3-Oxotetracosapentaenoyl-CoA => (4Z,7Z,10Z,13Z,16Z)-Docosapentaenoyl-CoA. (4Z,7Z,10Z,13Z,16Z)-Docosapentaenoyl-CoA + Acetyl-CoA <=> CoA + (6Z,9Z,12Z,15Z,18Z)-3-Oxotetracosapentaenoyl-CoA (R07953, EC 2.3.1.16). Catalysed by acetyl-CoA acyltransferase 1: POT13, POT11.

## Further reactions
* Palmitoyl-CoA => 3-Oxostearoyl-CoA + CO2 + CoA. Malonyl-CoA + Palmitoyl-CoA <=> 3-Oxostearoyl-CoA + CoA + CO2 (R07758, EC 2.3.1.199). Catalysed by fatty acid elongase 2: ELO2 (PICST_34675); fatty acid elongase 3: PICST_20287.
* 3-Oxostearoyl-CoA + NADPH + H+ => NADP+ + 3-Hydroxyoctadecanoyl-CoA. 3-Oxostearoyl-CoA + NADPH + H+ <=> 3-Hydroxyoctadecanoyl-CoA + NADP+ (R07759, EC 1.1.1.330). Catalysed by 17beta-estradiol 17-dehydrogenase / very-long-chain 3-oxoacyl-CoA reductase: YBO9 (PICST_79198).
* 3-Hydroxyoctadecanoyl-CoA => (2E)-Octadecenoyl-CoA. 3-Hydroxyoctadecanoyl-CoA <=> (2E)-Octadecenoyl-CoA + H2O (R07760, EC 4.2.1.134). Catalysed by very-long-chain (3R)-3-hydroxyacyl-CoA dehydratase: PICST_56836, PICST_57597.
* NADPH + H+ + (2E)-Octadecenoyl-CoA => Stearoyl-CoA. (2E)-Octadecenoyl-CoA + NADPH + H+ <=> Stearoyl-CoA + NADP+ (R07761, EC 1.3.1.93). Catalysed by very-long-chain enoyl-CoA reductase: TSC13 (PICST_39084).
* Stearoyl-CoA => Oleoyl-CoA. Stearoyl-CoA + 2 Ferrocytochrome b5 + Oxygen + 2 H+ <=> Oleoyl-CoA + 2 Ferricytochrome b5 + 2 H2O (R02222, EC 1.14.19.1). Catalysed by stearoyl-CoA desaturase (Delta-9 desaturase): OLE2 (PICST_48736), OLE1 (PICST_70693).
* Links Oleoyl-CoA and Linoleoyl-CoA. Oleoyl-CoA + 2 Ferrocytochrome b5 + Oxygen + 2 H+ <=> Linoleoyl-CoA + 2 Ferricytochrome b5 + 2 H2O (R11043, EC 1.14.19.6). Catalysed by omega-6 fatty acid desaturase / acyl-lipid omega-6 desaturase (Delta-12 desaturase): ODD1 (PICST_72518).
* Links Linoleoyl-CoA and (9Z,12Z,15Z)-Octadecatrienoyl-CoA. Linoleoyl-CoA + 2 Ferrocytochrome b5 + Oxygen + 2 H+ <=> (9Z,12Z,15Z)-Octadecatrienoyl-CoA + 2 Ferricytochrome b5 + 2 H2O (R12205, EC 1.14.19.-). Catalysed by omega-3 fatty acid desaturase (Delta-15 desaturase): PICST_81126.
* Palmitoyl-CoA => Palmitoleoyl-CoA. Palmitoyl-CoA + 2 Ferrocytochrome b5 + Oxygen + 2 H+ <=> Palmitoleoyl-CoA + 2 Ferricytochrome b5 + 2 H2O (R12173, EC 1.14.19.1). Catalysed by stearoyl-CoA desaturase (Delta-9 desaturase): OLE2, OLE1.

## Modules complete in this genome
* Fatty acid elongation in endoplasmic reticulum (M00415)
